A KEGG organism pathway
Organism: Parageobacillus caldoxylosilyticus (Prokaryotes > Bacteria > Bacilli > Parageobacillus)
Genes are placed on KEGG's reference pathway by orthology. The organism may not use every step.

[Reaction sequence 1]
1. Pyruvate + Thiamin diphosphate => 2-(alpha-Hydroxyethyl)thiamine diphosphate. Pyruvate + Thiamin diphosphate <=> 2-(alpha-Hydroxyethyl)thiamine diphosphate + CO2 (R00014, EC 1.2.4.1). Catalysed by pyruvate dehydrogenase E1 component subunit alpha: pdhA_1 (BV455_00808), pdhA_2 (BV455_02044); pyruvate dehydrogenase E1 component subunit beta: pdhB_1 (BV455_00807), pdhB_2 (BV455_02045).
2. 2-(alpha-Hydroxyethyl)thiamine diphosphate + Enzyme N6-(lipoyl)lysine <=> [Dihydrolipoyllysine-residue acetyltransferase] S-acetyldihydrolipoyllysine + Thiamin diphosphate (R03270, EC 1.2.4.1). Catalysed by pyruvate dehydrogenase E1 component subunit alpha: pdhA_1, pdhA_2; pyruvate dehydrogenase E1 component subunit beta: pdhB_1, pdhB_2.
3. [Dihydrolipoyllysine-residue acetyltransferase] S-acetyldihydrolipoyllysine => Acetyl-CoA + Enzyme N6-(dihydrolipoyl)lysine. Acetyl-CoA + Enzyme N6-(dihydrolipoyl)lysine <=> CoA + [Dihydrolipoyllysine-residue acetyltransferase] S-acetyldihydrolipoyllysine (R02569, EC 2.3.1.12). Catalysed by pyruvate dehydrogenase E2 component (dihydrolipoyllysine-residue acetyltransferase): pdhC_1 (BV455_00403), pdhC_2 (BV455_00806), pdhC_3 (BV455_02043), pdhC_5 (BV455_03382), pdhC_6 (BV455_03475).
Alternative to steps 1-3: Pyruvate => Acetyl-CoA. Pyruvate + CoA + NAD+ <=> Acetyl-CoA + CO2 + NADH + H+ (R00209, EC 1.2.1.104). Catalysed by pyruvate dehydrogenase E1 component subunit alpha: pdhA_1, pdhA_2; pyruvate dehydrogenase E1 component subunit beta: pdhB_1, pdhB_2; dihydrolipoyl dehydrogenase: pdhD_1 (BV455_00805), pdhD_2 (BV455_03045), pdhD_3 (BV455_03383); pyruvate dehydrogenase E2 component (dihydrolipoyllysine-residue acetyltransferase): pdhC_1, pdhC_2, pdhC_3, pdhC_5, pdhC_6. Alternatively: 2 Reduced ferredoxin + Acetyl-CoA + CO2 + 2 H+ <=> 2 Oxidized ferredoxin + Pyruvate + CoA (R01196, EC 1.2.7.1). Catalysed by pyruvate ferredoxin oxidoreductase alpha subunit: porA (BV455_03681); pyruvate ferredoxin oxidoreductase gamma subunit: porC (BV455_03680).
4. Enzyme N6-(dihydrolipoyl)lysine <=> Enzyme N6-(lipoyl)lysine. Enzyme N6-(dihydrolipoyl)lysine + NAD+ <=> Enzyme N6-(lipoyl)lysine + NADH + H+ (R07618, EC 1.8.1.4). Catalysed by dihydrolipoyl dehydrogenase: pdhD_1, pdhD_2, pdhD_3.

[Reaction sequence 2]
1. Glycine + Lipoylprotein <=> [Protein]-S8-aminomethyldihydrolipoyllysine + CO2 (R03425, EC 1.4.4.2). Catalysed by glycine cleavage system P protein (glycine dehydrogenase) subunit 1: gcvPA (BV455_02994); glycine cleavage system P protein (glycine dehydrogenase) subunit 2: gcvPB (BV455_02995).
2. [Protein]-S8-aminomethyldihydrolipoyllysine + Tetrahydrofolate <=> Dihydrolipoylprotein + 5,10-Methylenetetrahydrofolate + Ammonia (R04125, EC 2.1.2.10). Catalysed by glycine cleavage system T protein (aminomethyltransferase): gcvT (BV455_02993).
3. Dihydrolipoylprotein <=> Lipoylprotein. Dihydrolipoylprotein + NAD+ <=> Lipoylprotein + NADH + H+ (R03815, EC 1.8.1.4). Catalysed by dihydrolipoyl dehydrogenase: pdhD_1, pdhD_2, pdhD_3.
4. From the substrate of step 2: Glycine + Tetrahydrofolate => Ammonia + 5,10-Methylenetetrahydrofolate. Glycine + Tetrahydrofolate + NAD+ <=> 5,10-Methylenetetrahydrofolate + Ammonia + CO2 + NADH + H+ (R01221, EC 1.4.1.27). Catalysed by glycine cleavage system P protein (glycine dehydrogenase) subunit 1: gcvPA; glycine cleavage system P protein (glycine dehydrogenase) subunit 2: gcvPB; dihydrolipoyl dehydrogenase: pdhD_1, pdhD_2, pdhD_3; glycine cleavage system T protein (aminomethyltransferase): gcvT; glycine cleavage system H protein: gcvH (BV455_02312).

[Reaction sequence 3]
1. Octanoyl-[acp] => [Glycine cleavage system H]-N6-octanoyl-L-lysine. Octanoyl-[acp] + Glycine cleavage system H <=> [Glycine cleavage system H]-N6-octanoyl-L-lysine + Acyl-carrier protein (R12428, EC 2.3.1.181). Catalysed by lipoyl(octanoyl) transferase: lipM (BV455_02999).
2. [Glycine cleavage system H]-N6-octanoyl-L-lysine => Dihydrolipoylprotein. [Glycine cleavage system H]-N6-octanoyl-L-lysine + [Fe-S] cluster scaffold protein carrying a [4Fe-4S]2+ cluster + 2 S-Adenosyl-L-methionine + 2 Reduced [2Fe-2S] ferredoxin + 8 H+ <=> Dihydrolipoylprotein + [Fe-S] cluster scaffold protein + 2 Hydrogen sulfide + 4 Fe2+ + 2 L-Methionine + 2 5'-Deoxyadenosine + 2 Oxidized [2Fe-2S] ferredoxin (R12424, EC 2.8.1.8). Catalysed by lipoyl synthase: lipA (BV455_02338).
3. Dihydrolipoylprotein => Enzyme N6-(dihydrolipoyl)lysine. Dihydrolipoylprotein + Lipoyl-carrier protein E2 <=> Glycine cleavage system H + Enzyme N6-(dihydrolipoyl)lysine (R12432, EC 2.3.1.204). Catalysed by lipoyl-[GcvH]:protein N-lipoyltransferase: lipL (BV455_01882).

[Further reactions]
[Lipoyl-carrier protein E2]-N6-octanoyl-L-lysine => Enzyme N6-(dihydrolipoyl)lysine. [Lipoyl-carrier protein E2]-N6-octanoyl-L-lysine + [Fe-S] cluster scaffold protein carrying a [4Fe-4S]2+ cluster + 2 S-Adenosyl-L-methionine + 2 Reduced [2Fe-2S] ferredoxin + 8 H+ <=> Enzyme N6-(dihydrolipoyl)lysine + [Fe-S] cluster scaffold protein + 2 Hydrogen sulfide + 4 Fe2+ + 2 L-Methionine + 2 5'-Deoxyadenosine + 2 Oxidized [2Fe-2S] ferredoxin (R12423, EC 2.8.1.8). Catalysed by lipoyl synthase: lipA.
Links Enzyme N6-(dihydrolipoyl)lysine + 2-Methylpropanoyl-CoA and [Dihydrolipoyllysine-residue (2-methylpropanoyl)transferase] S-(2-methylpropanoyl)dihydrolipoyllysine. 2-Methylpropanoyl-CoA + Enzyme N6-(dihydrolipoyl)lysine <=> CoA + [Dihydrolipoyllysine-residue (2-methylpropanoyl)transferase] S-(2-methylpropanoyl)dihydrolipoyllysine (R02662, EC 2.3.1.168). Catalysed by 2-oxoisovalerate dehydrogenase E2 component (dihydrolipoyl transacylase): pdhC_4 (BV455_03048).
Links Enzyme N6-(dihydrolipoyl)lysine + (S)-2-Methylbutanoyl-CoA and [Dihydrolipoyllysine-residue (2-methylpropanoyl)transferase] S-(2-methylbutanoyl)dihydrolipoyllysine. (S)-2-Methylbutanoyl-CoA + Enzyme N6-(dihydrolipoyl)lysine <=> CoA + [Dihydrolipoyllysine-residue (2-methylpropanoyl)transferase] S-(2-methylbutanoyl)dihydrolipoyllysine (R03174, EC 2.3.1.168). Catalysed by 2-oxoisovalerate dehydrogenase E2 component (dihydrolipoyl transacylase): pdhC_4.
Links Enzyme N6-(dihydrolipoyl)lysine + 3-Methylbutanoyl-CoA and [Dihydrolipoyllysine-residue (2-methylpropanoyl)transferase] S-(3-methylbutanoyl)dihydrolipoyllysine. 3-Methylbutanoyl-CoA + Enzyme N6-(dihydrolipoyl)lysine <=> CoA + [Dihydrolipoyllysine-residue (2-methylpropanoyl)transferase] S-(3-methylbutanoyl)dihydrolipoyllysine (R04097, EC 2.3.1.168). Catalysed by 2-oxoisovalerate dehydrogenase E2 component (dihydrolipoyl transacylase): pdhC_4.
2-Oxoglutarate + Thiamin diphosphate => 3-Carboxy-1-hydroxypropyl-ThPP. 2-Oxoglutarate + Thiamin diphosphate <=> 3-Carboxy-1-hydroxypropyl-ThPP + CO2 (R00621, EC 1.2.4.2). Catalysed by 2-oxoglutarate dehydrogenase E1 component: odhA (BV455_00851).
3-Carboxy-1-hydroxypropyl-ThPP + Enzyme N6-(lipoyl)lysine <=> [Dihydrolipoyllysine-residue succinyltransferase] S-succinyldihydrolipoyllysine + Thiamin diphosphate (R03316, EC 1.2.4.2). Catalysed by 2-oxoglutarate dehydrogenase E1 component: odhA.
Links Thiamin diphosphate + 3-Methyl-2-oxobutanoic acid and 2-Methyl-1-hydroxypropyl-ThPP. 3-Methyl-2-oxobutanoic acid + Thiamin diphosphate <=> 2-Methyl-1-hydroxypropyl-ThPP + CO2 (R07599, EC 1.2.4.4). Catalysed by 2-oxoisovalerate dehydrogenase E1 component subunit alpha: bfmBAA (BV455_03046), pdhA_3 (BV455_03380); 2-oxoisovalerate dehydrogenase E1 component subunit beta: bfmBAB_1 (BV455_03047), pdhB_3 (BV455_03381).
Links 2-Methyl-1-hydroxypropyl-ThPP + Enzyme N6-(lipoyl)lysine and Thiamin diphosphate + [Dihydrolipoyllysine-residue (2-methylpropanoyl)transferase] S-(2-methylpropanoyl)dihydrolipoyllysine. 2-Methyl-1-hydroxypropyl-ThPP + Enzyme N6-(lipoyl)lysine <=> [Dihydrolipoyllysine-residue (2-methylpropanoyl)transferase] S-(2-methylpropanoyl)dihydrolipoyllysine + Thiamin diphosphate (R07600, EC 1.2.4.4). Catalysed by 2-oxoisovalerate dehydrogenase E1 component subunit alpha: bfmBAA, pdhA_3; 2-oxoisovalerate dehydrogenase E1 component subunit beta: bfmBAB_1, pdhB_3.
Links Thiamin diphosphate + 4-Methyl-2-oxopentanoate and 3-Methyl-1-hydroxybutyl-ThPP. 4-Methyl-2-oxopentanoate + Thiamin diphosphate <=> 3-Methyl-1-hydroxybutyl-ThPP + CO2 (R07601, EC 1.2.4.4). Catalysed by 2-oxoisovalerate dehydrogenase E1 component subunit alpha: bfmBAA, pdhA_3; 2-oxoisovalerate dehydrogenase E1 component subunit beta: bfmBAB_1, pdhB_3.
Links 3-Methyl-1-hydroxybutyl-ThPP + Enzyme N6-(lipoyl)lysine and Thiamin diphosphate + [Dihydrolipoyllysine-residue (2-methylpropanoyl)transferase] S-(3-methylbutanoyl)dihydrolipoyllysine. 3-Methyl-1-hydroxybutyl-ThPP + Enzyme N6-(lipoyl)lysine <=> [Dihydrolipoyllysine-residue (2-methylpropanoyl)transferase] S-(3-methylbutanoyl)dihydrolipoyllysine + Thiamin diphosphate (R07602, EC 1.2.4.4). Catalysed by 2-oxoisovalerate dehydrogenase E1 component subunit alpha: bfmBAA, pdhA_3; 2-oxoisovalerate dehydrogenase E1 component subunit beta: bfmBAB_1, pdhB_3.
Links Thiamin diphosphate + (S)-3-Methyl-2-oxopentanoic acid and 2-Methyl-1-hydroxybutyl-ThPP. (S)-3-Methyl-2-oxopentanoic acid + Thiamin diphosphate <=> 2-Methyl-1-hydroxybutyl-ThPP + CO2 (R07603, EC 1.2.4.4). Catalysed by 2-oxoisovalerate dehydrogenase E1 component subunit alpha: bfmBAA, pdhA_3; 2-oxoisovalerate dehydrogenase E1 component subunit beta: bfmBAB_1, pdhB_3.
Links 2-Methyl-1-hydroxybutyl-ThPP + Enzyme N6-(lipoyl)lysine and Thiamin diphosphate + [Dihydrolipoyllysine-residue (2-methylpropanoyl)transferase] S-(2-methylbutanoyl)dihydrolipoyllysine. 2-Methyl-1-hydroxybutyl-ThPP + Enzyme N6-(lipoyl)lysine <=> [Dihydrolipoyllysine-residue (2-methylpropanoyl)transferase] S-(2-methylbutanoyl)dihydrolipoyllysine + Thiamin diphosphate (R07604, EC 1.2.4.4). Catalysed by 2-oxoisovalerate dehydrogenase E1 component subunit alpha: bfmBAA, pdhA_3; 2-oxoisovalerate dehydrogenase E1 component subunit beta: bfmBAB_1, pdhB_3.
[Dihydrolipoyllysine-residue succinyltransferase] S-glutaryldihydrolipoyllysine => Enzyme N6-(dihydrolipoyl)lysine + Glutaryl-CoA. Glutaryl-CoA + Enzyme N6-(dihydrolipoyl)lysine <=> CoA + [Dihydrolipoyllysine-residue succinyltransferase] S-glutaryldihydrolipoyllysine (R02571, EC 2.3.1.61). Catalysed by 2-oxoglutarate dehydrogenase E2 component (dihydrolipoamide succinyltransferase): odhB (BV455_00850).
[Dihydrolipoyllysine-residue succinyltransferase] S-succinyldihydrolipoyllysine => Succinyl-CoA + Enzyme N6-(dihydrolipoyl)lysine. Succinyl-CoA + Enzyme N6-(dihydrolipoyl)lysine <=> CoA + [Dihydrolipoyllysine-residue succinyltransferase] S-succinyldihydrolipoyllysine (R02570, EC 2.3.1.61). Catalysed by 2-oxoglutarate dehydrogenase E2 component (dihydrolipoamide succinyltransferase): odhB.
(R)-Lipoate => Lipoyl-AMP. ATP + (R)-Lipoate <=> Diphosphate + Lipoyl-AMP (R07770, EC 6.3.1.20). Catalysed by lipoate---protein ligase: lplJ (BV455_03915).
Octanoic acid => [Lipoyl-carrier protein E2]-N6-octanoyl-L-lysine. ATP + Octanoic acid + Lipoyl-carrier protein E2 <=> [Lipoyl-carrier protein E2]-N6-octanoyl-L-lysine + AMP + Diphosphate (R12429, EC 6.3.1.20). Catalysed by lipoate---protein ligase: lplJ.
(R)-Lipoate => Lipoylprotein. ATP + (R)-Lipoate + Glycine cleavage system H <=> Lipoylprotein + AMP + Diphosphate (R12433, EC 6.3.1.20). Catalysed by lipoate---protein ligase: lplJ.
Dihydrolipoate => Dihydrolipoyl-AMP. ATP + Dihydrolipoate <=> Dihydrolipoyl-AMP + Diphosphate (R12434). Catalysed by lipoate---protein ligase: lplJ.
(R)-Lipoate => Enzyme N6-(lipoyl)lysine. ATP + (R)-Lipoate + Lipoyl-carrier protein E2 <=> Enzyme N6-(lipoyl)lysine + AMP + Diphosphate (R12449, EC 6.3.1.20). Catalysed by lipoate---protein ligase: lplJ.

Name of this pathway: Lipoic acid metabolism - Parageobacillus caldoxylosilyticus
KEGG pathway pcal00785
Class: Metabolism > Metabolism of cofactors and vitamins

[Modules complete in this genome]
Glycine cleavage system (M00621)
Pyruvate oxidation, pyruvate => acetyl-CoA (M00307)
Lipoic acid biosynthesis, animals and bacteria, octanoyl-ACP => dihydrolipoyl-H => dihydrolipoyl-E2 (M00883)
